Pathway: RNA degradation - Mycobacterium haemophilum
KEGG pathway mhad03018
Organism: Mycobacterium haemophilum (Prokaryotes > Bacteria > Actinomycetota > Mycobacterium)
The steps and any description are KEGG's general ones. This genome's genes are matched to them by orthology.
Class: Genetic Information Processing > Folding, sorting and degradation

Genes:
  B586_08905: ribonuclease [K08300; EC 3.1.26.12]
  B586_06760: enolase [K01689; EC 4.2.1.11]
  B586_14950: polyribonucleotide nucleotidyltransferase [K00962; EC 2.7.7.8]
  B586_07840: cold-shock protein [K05592; EC 5.6.2.7]
  B586_08105: transcription termination factor Rho [K03628]
  B586_14790: ribonuclease J [K12574; EC 3.1.-.-]
  dnaK (B586_00580): molecular chaperone DnaK [K04043]
  groEL (B586_00095): molecular chaperone GroEL [K04077; EC 5.6.1.7]
  groEL (B586_18210): molecular chaperone GroEL [K04077; EC 5.6.1.7]
  B586_15610: polyphosphate kinase [K00937; EC 2.7.4.1]
  B586_17360: polyphosphate kinase 2 [K22468; EC 2.7.4.34]
  B586_02650: poly(A) polymerase PcnA [K00974; EC 2.7.7.72, 3.1.3.-, 3.1.4.-]
